# Predicted complex AGAP1-AGAP3-FLCN-NFKBIE and others
Organism: Homo sapiens
Complex Portal accession: CPX-20052

Components:
NFKBIE (NF-kappa-B inhibitor epsilon, UniProt O00221)
FLCN (Folliculin, UniProt Q8NFG4)
AGAP3 (Arf-GAP with GTPase, ANK repeat and PH domain-containing protein 3, UniProt Q96P47)
TANC2 (Protein TANC2, UniProt Q9HCD6)
AGAP1 (Arf-GAP with GTPase, ANK repeat and PH domain-containing protein 1, UniProt Q9UPQ3)

hu.MAP: huMAP3_15308.1
Evidence: machine learning method evidence used in automatic assertion (ECO:0008004)